A KEGG organism pathway
Organism: Myxococcus fulvus (Prokaryotes > Bacteria > Myxococcota > Myxococcus)
Projected from a reference pathway through KEGG orthologs, so not all of it need apply to this organism.

Reaction sequence 1 (genes listed for only part of it):
Step 1: Sulfur-carrier protein => Adenylyl-[sulfur-carrier protein]. Reaction R07459. No gene is listed for this step.
Step 2: Adenylyl-[sulfur-carrier protein] => Thiocarboxy-[sulfur-carrier protein]. Reaction R07461. No gene is listed for this step.
Step 3: New starting compound: Glycine => Iminoglycine. Glycine + Oxygen <=> Iminoglycine + Hydrogen peroxide (R07463, EC 1.4.3.19). Catalysed by glycine oxidase: MFUL124B02_26055, MFUL124B02_27515.
Step 4: 1-Deoxy-D-xylulose 5-phosphate + Iminoglycine + Thiocarboxy-[sulfur-carrier protein] => 2-[(2R,5Z)-2-Carboxy-4-methylthiazol-5(2H)-ylidene]ethyl phosphate. 1-Deoxy-D-xylulose 5-phosphate + Iminoglycine + Thiocarboxy-[sulfur-carrier protein] <=> 2-[(2R,5Z)-2-Carboxy-4-methylthiazol-5(2H)-ylidene]ethyl phosphate + Sulfur-carrier protein + 2 H2O (R10247, EC 2.8.1.10). Catalysed by thiazole synthase: MFUL124B02_25375.
Step 5: 2-[(2R,5Z)-2-Carboxy-4-methylthiazol-5(2H)-ylidene]ethyl phosphate => 2-(2-Carboxy-4-methylthiazol-5-yl)ethyl phosphate. Reaction R09977. No gene is listed for this step.
Step 6: New starting compound: Aminoimidazole ribotide => 4-Amino-2-methyl-5-(phosphooxymethyl)pyrimidine. Aminoimidazole ribotide + S-Adenosyl-L-methionine <=> 4-Amino-2-methyl-5-(phosphooxymethyl)pyrimidine + 5'-Deoxyadenosine + L-Methionine + Formate + CO (R03472, EC 4.1.99.17). Catalysed by phosphomethylpyrimidine synthase: MFUL124B02_26075.
Step 7: 4-Amino-2-methyl-5-(phosphooxymethyl)pyrimidine => 4-Amino-5-hydroxymethyl-2-methylpyrimidine diphosphate. ATP + 4-Amino-2-methyl-5-(phosphooxymethyl)pyrimidine <=> ADP + 4-Amino-5-hydroxymethyl-2-methylpyrimidine diphosphate (R04509, EC 2.7.4.7). Catalysed by hydroxymethylpyrimidine/phosphomethylpyrimidine kinase: MFUL124B02_29045, MFUL124B02_30395.
Step 8: 4-Amino-5-hydroxymethyl-2-methylpyrimidine diphosphate + 2-(2-Carboxy-4-methylthiazol-5-yl)ethyl phosphate => Thiamin monophosphate. 4-Amino-5-hydroxymethyl-2-methylpyrimidine diphosphate + 2-(2-Carboxy-4-methylthiazol-5-yl)ethyl phosphate <=> Thiamin monophosphate + Diphosphate + CO2 (R10712, EC 2.5.1.3). Catalysed by thiamine-phosphate pyrophosphorylase: MFUL124B02_25380, MFUL124B02_30405.
Step 9: Thiamin monophosphate => Thiamin diphosphate. ATP + Thiamin monophosphate <=> ADP + Thiamin diphosphate (R00617, EC 2.7.4.16). Catalysed by thiamine-monophosphate kinase: MFUL124B02_38710.

Reaction sequence 2 (genes listed for only part of it):
Step 1: 5-(2-Hydroxyethyl)-4-methylthiazole => 4-Methyl-5-(2-phosphooxyethyl)thiazole. Reaction R04448. No gene is listed for this step.
Step 2: New starting compound: 4-Amino-5-hydroxymethyl-2-methylpyrimidine => 4-Amino-2-methyl-5-(phosphooxymethyl)pyrimidine. ATP + 4-Amino-5-hydroxymethyl-2-methylpyrimidine <=> ADP + 4-Amino-2-methyl-5-(phosphooxymethyl)pyrimidine (R03471, EC 2.7.1.49). Catalysed by hydroxymethylpyrimidine/phosphomethylpyrimidine kinase: MFUL124B02_29045, MFUL124B02_30395.
Step 3: 4-Amino-2-methyl-5-(phosphooxymethyl)pyrimidine => 4-Amino-5-hydroxymethyl-2-methylpyrimidine diphosphate. Reaction R04509 (MFUL124B02_29045, MFUL124B02_30395), as in step 7 of reaction sequence 1.
Step 4: 4-Amino-5-hydroxymethyl-2-methylpyrimidine diphosphate + 4-Methyl-5-(2-phosphooxyethyl)thiazole => Thiamin monophosphate. 4-Amino-5-hydroxymethyl-2-methylpyrimidine diphosphate + 4-Methyl-5-(2-phosphooxyethyl)thiazole <=> Diphosphate + Thiamin monophosphate (R03223, EC 2.5.1.3). Catalysed by thiamine-phosphate pyrophosphorylase: MFUL124B02_25380, MFUL124B02_30405.

Further reactions:
- Thiamin monophosphate => Thiamine. Thiamin monophosphate + H2O <=> Thiamine + Orthophosphate (R02135, EC 3.1.3.100). Catalysed by ribosome biogenesis GTPase / thiamine phosphate phosphatase: MFUL124B02_14415.
- Thiamin diphosphate => Thiamin monophosphate. Thiamin diphosphate + H2O <=> Thiamin monophosphate + Orthophosphate (R00615, EC 3.6.1.-). Catalysed by ribosome biogenesis GTPase / thiamine phosphate phosphatase: MFUL124B02_14415.
- Thiamin diphosphate => Thiamin triphosphate. Thiamin diphosphate + ADP <=> Thiamin triphosphate + AMP (R11319, EC 2.7.4.3). Catalysed by adenylate kinase: MFUL124B02_25070.
- Thiamine => 5-(2-Hydroxyethyl)-4-methylthiazole. Thiamine + Pyridine <=> Heteropyrithiamine + 5-(2-Hydroxyethyl)-4-methylthiazole (R02863, EC 2.5.1.2). Catalysed by thiamine pyridinylase: MFUL124B02_18185.
- D-Glyceraldehyde 3-phosphate + Pyruvate => 1-Deoxy-D-xylulose 5-phosphate. Pyruvate + D-Glyceraldehyde 3-phosphate <=> 1-Deoxy-D-xylulose 5-phosphate + CO2 (R05636, EC 2.2.1.7). Catalysed by 1-deoxy-D-xylulose-5-phosphate synthase: MFUL124B02_27995.
- [Enzyme]-cysteine + L-Cysteine => [Enzyme]-S-sulfanylcysteine. [Enzyme]-cysteine + L-Cysteine <=> [Enzyme]-S-sulfanylcysteine + L-Alanine (R07460, EC 2.8.1.7). Catalysed by cysteine desulfurase: MFUL124B02_29935, MFUL124B02_00575, MFUL124B02_18645.

This pathway is Thiamine metabolism - Myxococcus fulvus.
KEGG pathway mfb00730
Class: Metabolism > Metabolism of cofactors and vitamins
